# Chromatin organisation > nucleosome remodeling > other chromatin remodeling activities > Rad5/16-like group > chromatin remodeling factor (Ris1)

Organism: Zostera marina
Source: MapMan bin assignment (PLAZA 5.0)

Genes assigned to this bin (1):
- Zosma15g00160

Identifier: 12.4.8.3.3
Parent bin: Chromatin organisation > nucleosome remodeling > other chromatin remodeling activities > Rad5/16-like group
